Pathway: Degradation of flavonoids - Komagataeibacter nataicola
KEGG pathway kna00946
Organism: Komagataeibacter nataicola (Prokaryotes > Bacteria > Alphaproteobacteria > Komagataeibacter)
Derived from the reference map by orthology, which does not show that the pathway is active here.
Class: Metabolism > Biosynthesis of other secondary metabolites

Flavonoids are polyphenolic compounds with the C6-C3-C6 skeleton structure. Natural flavonoids, including their O-glycoside and C-glycoside forms, are synthesized as plant secondary metabolites and thus ubiquitously found in foods of plant origin. Because of the potential health benefits of dietary flavonoids, there has been much interest in characterizing the involvement of gut microbiome and identifying key metabolites and their interactions. For example, equol metabolized from soy products is known to have estrogenic activity.

Reactions:
- Daidzin => Daidzein. Daidzin + H2O <=> Daidzein + beta-D-Glucose (R13051, EC 3.2.1.21). Catalysed by beta-glucosidase: B0W47_11955, B0W47_12655.
- Genistin => Genistein. Genistin + H2O <=> Genistein + beta-D-Glucose (R13052, EC 3.2.1.21). Catalysed by beta-glucosidase: B0W47_11955, B0W47_12655.
- Isoquercitrin => Quercetin. Isoquercitrin + H2O <=> Quercetin + beta-D-Glucose (R13065, EC 3.2.1.21). Catalysed by beta-glucosidase: B0W47_11955, B0W47_12655.
- Naringenin 7-O-beta-D-glucoside => Naringenin. Naringenin 7-O-beta-D-glucoside + H2O <=> Naringenin + beta-D-Glucose (R13081, EC 3.2.1.21). Catalysed by beta-glucosidase: B0W47_11955, B0W47_12655.
